MapMan bin: Protein biosynthesis > organelle machinery > plastidial ribosome biogenesis > small ribosomal subunit proteome > component uS3c
Species: Solanum lycopersicum
Database: MapMan bin assignment (MapMan store resource 539)
Identifier: 17.6.2.3.3
Parent bin: Protein biosynthesis > organelle machinery > plastidial ribosome biogenesis > small ribosomal subunit proteome

Genes assigned to this bin (2):
- rps3 (ribosomal protein S3)
- Solyc00g500034
